One subsystem of EMBL GEMs Massiliomicrobiota timonensis SN16, a genome-scale metabolic model of Massiliomicrobiota timonensis SN16: 62 reactions and 38 genes.
The model file names no subsystems; reactions are grouped by the subsystem or pathway that their identifiers have in BiGG, VMH, KEGG or MetaCyc, so a group may be only a fragment of its pathway.

1. S-Propane-1,2-diol facilitated transport
   (S)-Propane-1,2-diol [extracellular space] ⇌ (S)-Propane-1,2-diol [cytosol]

2. 5-dehydro-D-gluconate reductase, EC 1.1.1.69
   5-Dehydro-D-gluconate + H+ + NADPH ⇌ D-Gluconate + NADP+  (cytosol)
   Genes: WP_072471236.1

3. Alpha-amylase
   1,4-alpha-D-glucan → Maltohexaose  (cytosol)
   Genes: WP_072471948.1

4. Amylomaltase (maltohexaose), EC 2.4.1.25
   Maltose + Maltohexaose → D-Glucose + Maltoheptaose  (cytosol)
   Genes: WP_072471321.1

5. Maltodextrin glucosidase (maltoheptaose), EC 3.2.1.20
   H2O + Maltoheptaose → D-Glucose + Maltohexaose  (cytosol)
   Genes: WP_072471744.1 or WP_083431181.1

6. Maltodextrin glucosidase (maltohexaose), EC 3.2.1.20
   H2O + Maltohexaose → D-Glucose + Maltopentaose  (cytosol)
   Genes: WP_072471744.1 or WP_083431181.1

7. Amylomaltase (maltopentaose), EC 2.4.1.25
   Maltose + Maltopentaose → D-Glucose + Maltohexaose  (cytosol)
   Genes: WP_072471321.1

8. Maltodextrin glucosidase (maltopentaose), EC 3.2.1.74
   H2O + Maltopentaose → D-Glucose + Maltotetraose  (cytosol)
   Genes: WP_072471744.1 or WP_083431181.1

9. Amylomaltase (maltotetraose), EC 2.4.1.25
   Maltose + Maltotetraose → D-Glucose + Maltopentaose  (cytosol)
   Genes: WP_072471321.1

10. Maltodextrin glucosidase (maltotetraose)
   H2O + Maltotetraose → D-Glucose + Maltotriose  (cytosol)
   Genes: WP_072471744.1 or WP_083431181.1

11. Amylomaltase (maltotriose), EC 2.4.1.25
   Maltose + Maltotriose → D-Glucose + Maltotetraose  (cytosol)
   Genes: WP_072471321.1

12. Maltodextrin glucosidase (maltotriose), EC 3.2.1.20
   H2O + Maltotriose → D-Glucose + Maltose  (cytosol)
   Genes: WP_072471744.1 or WP_083431181.1

13. Arbutin 6-phosphate glucohydrolase, EC 3.2.1.86
   Arbutin 6-phosphate + H2O → D-Glucose 6-phosphate + Hydroquinone  (cytosol)
   Genes: WP_072471821.1

14. Phosphoglucomutase, EC 5.4.2.5
   D-Glucose 1-phosphate ⇌ D-Glucose 6-phosphate  (cytosol)
   Genes: WP_072471101.1 or WP_083431189.1

15. Alpha,alpha-trehalose-phosphate synthase (UDP-forming), EC 2.4.1.15
   D-Glucose 6-phosphate + UDPglucose → H+ + Alpha,alpha'-Trehalose 6-phosphate + UDP  (cytosol)

16. Trehalose-6-phosphate hydrolase, EC 3.2.1.93
   H2O + Alpha,alpha'-Trehalose 6-phosphate → D-Glucose 6-phosphate + D-Glucose  (cytosol)
   Genes: WP_083431181.1

17. N-acetylmuramate 6-phosphate hydrolase, EC 4.2.1.126
   N-acetylmuramate 6-phosphate + H2O → N-Acetyl-D-glucosamine 6-phosphate + D-Lactate  (cytosol)

18. Alcohol dehydrogenase (glycerol), EC 1.1.1.72
   D-Glyceraldehyde + H+ + NADH ⇌ Glycerol + NAD+  (cytosol)

19. Glycerol kinase, EC 2.7.1.30
   ATP + Glycerol → ADP + Glycerol 3-phosphate + H+  (cytosol)
   Genes: WP_072471000.1

20. Glycerol-3-phosphate dehydrogenase (NADP), EC 1.1.1.94
   Glycerol 3-phosphate + NADP+ ⇌ Dihydroxyacetone phosphate + H+ + NADPH  (cytosol)
   Genes: WP_072471894.1

21. Tagatose-bisphosphate aldolase, EC 4.1.2.40
   D-Tagatose 1,6-biphosphate ⇌ Dihydroxyacetone phosphate + Glyceraldehyde 3-phosphate  (cytosol)

22. Glycerol-3-phosphatase, EC 3.1.3.21
   Glycerol 3-phosphate + H2O → Glycerol + Phosphate  (cytosol)
   Genes: WP_083431144.1

23. Allantoate amidohydrolase, EC 3.5.3.9
   Allantoate + 2 H+ + 2 H2O → CO2 + 2 Ammonium + (-)-Ureidoglycolate  (cytosol)

24. L-fucose isomerase, EC 5.3.1.3
   D Arabinose ⇌ D-Ribulose  (cytosol)
   Genes: WP_083431161.1

25. L-arabinose isomerase, EC 5.3.1.4
   L-Arabinose ⇌ L-Ribulose  (cytosol)

26. L-ribulokinase (L-ribulose), EC 2.7.1.16
   ATP + L-Ribulose → ADP + H+ + L-Ribulose 5-phosphate  (cytosol)

27. L-ribulose-phosphate 4-epimerase, EC 5.1.3.4
   L-Ribulose 5-phosphate ⇌ D-Xylulose 5-phosphate  (cytosol)
   Genes: WP_072471777.1

28. Arginine deiminase, EC 3.5.3.6
   L-Arginine + H2O → L-Citrulline + Ammonium  (cytosol)
   Genes: WP_072471166.1

29. 2,3-diaminopropionate amonnia lyase, EC 4.3.1.15
   2,3-diaminopropionate + H2O → 2 Ammonium + Pyruvate  (cytosol)
   Genes: WP_072471803.1

30. Fructose-1-phosphate kinase, EC 2.7.1.56
   ATP + D-Fructose 1-phosphate → ADP + D-Fructose 1,6-bisphosphate + H+  (cytosol)
   Genes: WP_072471164.1 or WP_072472152.1

31. Glucosamine-6-phosphate deaminase, EC 3.5.99.6
   D-Glucosamine 6-phosphate + H2O → D-Fructose 6-phosphate + Ammonium  (cytosol)
   Genes: WP_072471145.1

32. D-fructose 6-phosphate phosphatase
   D-Fructose 6-phosphate + H2O → D-Fructose + Phosphate  (cytosol)
   Genes: WP_083431144.1

33. Hexokinase (D-fructose:ATP), EC 2.7.1.4
   ATP + D-Fructose → ADP + D-Fructose 6-phosphate + H+  (cytosol)
   Genes: WP_072471742.1

34. Aldose-1-epimerase, EC 5.1.3.3
   Beta D-Galactose → D-Galactose  (periplasm)
   Genes: WP_072472047.1

35. A-galactosidase (melibiose), EC 3.2.1.22
   H2O + Melibiose → D-Galactose + D-Glucose  (cytosol)
   Genes: WP_072471744.1

36. Galactokinase, EC 2.7.1.6
   ATP + D-Galactose ⇌ ADP + Alpha-D-Galactose 1-phosphate + H+  (cytosol)
   Genes: WP_083431248.1

37. Galactitol-1-phosphate dehydrogenase, EC 1.1.1.251, 1.1.1.
   Galactitol 1-phosphate + NAD+ ⇌ H+ + NADH + D-Tagatose 6-phosphate  (cytosol)

38. Phosphofructokinase, EC 2.7.1.56
   ATP + D-Tagatose 6-phosphate → ADP + H+ + D-Tagatose 1,6-biphosphate  (cytosol)
   Genes: WP_072471902.1

39. Glucuronate isomerase (D-glucuronate), EC 5.3.1.12
   D-Glucuronate ⇌ D-Fructuronate  (cytosol)
   Genes: WP_072471242.1

40. Mannonate oxidoreductase, EC 1.1.1.57
   D-Mannonate + NAD+ ⇌ D-Fructuronate + H+ + NADH  (cytosol)
   Genes: WP_072471241.1

41. Glucuronate isomerase (D-galacturonate), EC 5.3.1.12
   D-Galacturonate ⇌ D-Tagaturonate  (cytosol)
   Genes: WP_072471242.1

42. Hydroxypyruvate reductase (NADH), EC 1.1.1.81
   H+ + Hydroxypyruvate + NADH → (R)-Glycerate + NAD+  (cytosol)
   Genes: WP_072471230.1

43. Tartronate semialdehyde reductase, EC 1.1.1.60
   2-Hydroxy-3-oxopropanoate + H+ + NADH ⇌ (R)-Glycerate + NAD+  (cytosol)
   Genes: WP_072471707.1 or WP_072471746.1

44. D-mannonate hydrolyase, EC 4.2.1.8
   D-Mannonate → 2-Dehydro-3-deoxy-D-gluconate + H2O  (cytosol)
   Genes: WP_072471240.1

45. 2-dehydro-3-deoxygluconokinase, EC 2.7.1.45
   2-Dehydro-3-deoxy-D-gluconate + ATP → 2-Dehydro-3-deoxy-D-gluconate 6-phosphate + ADP + H+  (cytosol)
   Genes: WP_072471237.1

46. Phosphoglycolate phosphatase, EC 3.1.3.18
   2-Phosphoglycolate + H2O → Glycolate + Phosphate  (cytosol)
   Genes: WP_083431189.1 or WP_083431219.1

47. Phosphomannomutase, EC 5.4.2.8
   D-Mannose 1-phosphate ⇌ D-Mannose 6-phosphate  (cytosol)
   Genes: WP_072471584.1

48. Mannose 6-phosphate phosphatase
   H2O + D-Mannose 6-phosphate → D-Mannose + Phosphate  (cytosol)
   Genes: WP_083431144.1

49. Hexokinase (D-mannose:ATP), EC 2.7.1.7
   ATP + D-Mannose → ADP + H+ + D-Mannose 6-phosphate  (cytosol)

50. Pyruvate synthase
   2-Oxobutanoate + CoA + Ferredoxin (oxidized form 4:2) ⇌ CO2 + H+ + Propanoyl-CoA + Ferredoxin (reduced form 4:2)  (cytosol)

51. 3-methyl-2-oxopentanoate dehydrogenase (ferredoxin)
   (S)-3-Methyl-2-oxopentanoate + CoA + Ferredoxin (oxidized form 4:2) ⇌ CO2 + H+ + 2-Methylbutanoyl-CoA + Ferredoxin (reduced form 4:2)  (cytosol)

52. Propanoyl-CoA: succinate CoA-transferase, EC 2.8.3.1
   Propanoyl-CoA + Succinate → Propionate (n-C3:0) + Succinyl-CoA  (cytosol)
   Genes: WP_072471126.1

53. Acetate-CoA ligase (ADP-forming), EC 6.2.1.13
   ATP + CoA + Propionate (n-C3:0) → ADP + Phosphate + Propanoyl-CoA  (cytosol)

54. Phosphate acetyltransferase, EC 2.3.1.8
   Phosphate + Propanoyl-CoA → CoA + Propanoyl phosphate  (cytosol)
   Genes: WP_072472123.1

55. Propionate kinase, EC 2.7.2.15
   ADP + Propanoyl phosphate ⇌ ATP + Propionate (n-C3:0)  (cytosol)
   Genes: WP_072471022.1

56. Phosphopentomutase, EC 5.4.2, 5.4.2.2, 5.4.2.7
   Alpha-D-Ribose 1-phosphate ⇌ Alpha-D-Ribose 5-phosphate  (cytosol)

57. Ribose 5-phosphate phosphatase
   H2O + Alpha-D-Ribose 5-phosphate → Phosphate + D-Ribose  (cytosol)
   Genes: WP_083431144.1

58. Ribokinase, EC 2.7.1.15
   ATP + D-Ribose → ADP + H+ + Alpha-D-Ribose 5-phosphate  (cytosol)
   Genes: WP_072471763.1

59. Phosphopentomutase 2 (deoxyribose), EC 5.4.2.7
   2-Deoxy-D-ribose 1-phosphate ⇌ 2-Deoxy-D-ribose 5-phosphate  (cytosol)

60. Deoxyribose-phosphate aldolase, EC 4.1.2.4
   2-Deoxy-D-ribose 5-phosphate → Acetaldehyde + Glyceraldehyde 3-phosphate  (cytosol)
   Genes: WP_083431199.1

61. Sucrose hydrolyzing enzyme, EC 3.2.1.48
   H2O + Sucrose → D-Fructose + D-Glucose  (cytosol)
   Genes: WP_083431181.1

62. UDPglucose 4-epimerase, EC 5.1.3.2
   UDPglucose ⇌ UDPgalactose  (cytosol)
   Genes: WP_072471064.1 or WP_072471132.1

Subsystem: Alternate Carbon Metabolism